Clusters of the STRING functional association network
Organism: Myroides odoratimimus
Each line gives the genes, then the name.

ALU26563.1, ALU26564.1, ALU26565.1, ALU26566.1, ALU26567.1, ALU26568.1, ALU26569.1, ALU26570.1, ALU26571.1, ALU26572.1, ALU26573.1 -> Mixed, incl. HTH ArsR-type DNA-binding domain, and Sodium Bile acid symporter family
ALU26569.1, ALU26570.1, ALU26571.1, ALU26572.1, ALU26573.1 -> Mixed, incl. Cytochrome C biogenesis protein transmembrane region, and Thioredoxin-like fold
ALU26563.1, ALU26564.1, ALU26565.1, ALU26566.1, ALU26567.1 -> Mixed, incl. Sodium Bile acid symporter family, and Protein of unknown function DUF6428
rnpA, ALU25647.1, ALU25648.1, ALU25649.1, lgt, ALU26892.1 -> Mixed, incl. RNA 5-end processing, and Protein carrier chaperone
ALU25456.1, ALU25457.1, ALU26734.1, ALU28349.1, ALU27417.1, ALU27418.1 -> Mixed, incl. Protein-exporting ATPase activity, and Fusaric acid resistance protein-like
ALU25025.1, ALU25804.1, ALU25805.1, ALU26021.1, ALU26022.1, ALU26315.1, ALU26316.1, ALU26696.1, ALU26697.1, ALU27005.1, ALU28360.1, ALU27006.1 -> Mixed, incl. Iron transport, and Transcriptional repressor, C-terminal
ALU25025.1, ALU25804.1, ALU25805.1, ALU26021.1, ALU26022.1, ALU26315.1, ALU26316.1 -> Mixed, incl. Iron transport, and Transcriptional repressor, C-terminal
ALU26696.1, ALU26697.1, ALU27005.1, ALU28360.1, ALU27006.1 -> Mixed, incl. Nitrogen regulatory PII-like, alpha/beta, and Arginine biosynthetic process
ALU24817.1, ALU24818.1, ALU24857.1, ALU25123.1, ALU25124.1, ALU25125.1, ALU25126.1, ALU25127.1, ALU25128.1, ALU28291.1, ALU25656.1, ALU25657.1, ALU25658.1, ALU25659.1, ALU26330.1, ALU26331.1, ALU26795.1, ALU26796.1, ALU26797.1, ALU26798.1, ALU26799.1, ALU26800.1, ALU26989.1, ALU27777.1, ALU27778.1, hypA, ALU27893.1, ALU27894.1, ALU27895.1, ALU27896.1, ALU27897.1, ALU27898.1, ALU27899.1, ALU27901.1, ureA, ureB, ureC, ureE, ureF, ureG, ureD, ALU27909.1 -> Mixed, incl. Nickel cation binding, and Periplasmic binding protein
ALU24817.1, ALU24818.1, ALU24857.1, ALU25125.1, ALU28291.1, ALU25656.1, ALU25657.1, ALU25658.1, ALU25659.1, ALU26330.1, ALU26331.1, ALU26795.1, ALU26796.1, ALU26797.1, ALU26798.1, ALU26799.1, ALU26800.1, ALU26989.1, ALU27777.1, ALU27778.1, hypA, ALU27893.1, ALU27894.1, ALU27895.1, ALU27896.1, ALU27897.1, ALU27898.1, ALU27899.1, ALU27901.1, ureA, ureB, ureC, ureE, ureF, ureG, ureD, ALU27909.1 -> Mixed, incl. Nickel cation binding, and Periplasmic binding protein
ALU24817.1, ALU24818.1, ALU24857.1, ALU25125.1, ALU28291.1, ALU25656.1, ALU25657.1, ALU25658.1, ALU25659.1, ALU26795.1, ALU26796.1, ALU26797.1, ALU26798.1, ALU26799.1, ALU26800.1, ALU26989.1, ALU27777.1, ALU27778.1, ALU27895.1, ALU27896.1, ALU27897.1, ALU27898.1, ALU27899.1 -> Mixed, incl. Periplasmic binding protein, and ABC transporter, BtuC-like
ALU24817.1, ALU24818.1, ALU24857.1, ALU25125.1, ALU25656.1, ALU25657.1, ALU25658.1, ALU25659.1, ALU26989.1, ALU27895.1, ALU27896.1, ALU27897.1, ALU27898.1, ALU27899.1 -> Mixed, incl. Periplasmic binding protein, and ABC transporter, BtuC-like
ALU24817.1, ALU24818.1, ALU24857.1, ALU25656.1, ALU25657.1, ALU25658.1, ALU25659.1 -> Mixed, incl. FecCD transport family, and Periplasmic binding protein
ALU27895.1, ALU27896.1, ALU27897.1, ALU27898.1, ALU27899.1 -> Mixed, incl. TonB-dependent siderophore receptor, and ABC transporter, BtuC-like
ALU28291.1, ALU26797.1, ALU26798.1, ALU26799.1, ALU26800.1 -> FatB domain, and FecCD transport family
hypA, ALU27893.1, ALU27894.1, ALU27901.1, ureA, ureB, ureC, ureE, ureF, ureG, ureD, ALU27909.1 -> Nickel cation binding, and Amide transport
ureA, ureB, ureC, ureE, ureF, ureG, ureD -> Nickel cation binding
ALU25123.1, ALU25124.1, ALU25126.1, ALU25127.1, ALU25128.1 -> Uncharacterized
ALU25402.1, ALU25403.1, ALU25769.1, ALU25771.1, ALU26034.1, ALU26187.1, ALU26188.1, ALU26459.1, ALU26460.1, ALU26510.1, ALU26511.1, ALU26555.1, ALU26556.1, ALU26829.1, ALU26830.1, ALU26958.1, ALU26959.1, ALU27031.1, ALU27036.1, ALU27037.1, ALU27038.1, ALU27039.1, ALU27040.1, ALU27041.1, ALU27042.1, ALU27275.1, ALU27276.1, ALU27277.1, ALU27278.1, ALU27279.1, ALU27316.1, ALU27317.1, ALU27318.1, ALU27501.1, ALU27502.1, ALU27503.1, ALU27504.1, ALU28385.1, ALU27558.1, ALU27693.1, ALU27694.1, ALU27695.1, ALU27696.1, AS202_16765, ALU27784.1, ALU27785.1, ALU27864.1, ALU28050.1, ALU28051.1, ALU28052.1, ALU28108.1, ALU28110.1, ALU28111.1, ALU28112.1, ALU28113.1, ALU28114.1 -> Mixed, incl. Transposition, and TonB-dependent receptor-like
ALU24812.1, ALU24825.1, ALU24883.1, sbcD, ALU24906.1, mutL, recF, ALU24991.1, ALU25007.1, rnhB, ALU25231.1, ALU25241.1, polA, ALU25349.1, dnaG, ALU25477.1, ALU25520.1, ALU25640.1, recA, ALU28308.1, radA, recO, uvrC, ALU25864.1, ALU25865.1, ALU25915.1, ALU26095.1, mutS, recR, ALU26424.1, ALU26549.1, ALU26600.1, ALU26619.1, gyrA, dnaX, ALU26814.1, gyrB, ALU26972.1, uvrB, ALU27117.1, ALU27130.1, ALU27308.1, ALU27309.1, ALU27310.1, ALU27506.1, dinB-2, ALU27508.1, dnaA, ALU27704.1, ALU27809.1, ALU27940.1, ALU28032.1, ALU28090.1, ALU28129.1, ALU28183.1, ALU28211.1, ALU28220.1 -> Mixed, incl. DNA replication, and DNA repair
ALU25402.1, ALU25403.1, ALU25769.1, ALU25771.1, ALU26034.1, ALU26187.1, ALU26188.1, ALU26459.1, ALU26460.1, ALU26510.1, ALU26511.1, ALU26555.1, ALU26556.1, ALU26829.1, ALU26830.1, ALU26958.1, ALU26959.1, ALU27031.1, ALU27036.1, ALU27037.1, ALU27038.1, ALU27039.1, ALU27040.1, ALU27041.1, ALU27042.1, ALU27275.1, ALU27276.1, ALU27277.1, ALU27278.1, ALU27279.1, ALU27501.1, ALU27502.1, ALU27503.1, ALU27504.1, ALU28385.1, ALU27558.1, ALU27693.1, ALU27694.1, ALU27695.1, ALU27696.1, AS202_16765, ALU27784.1, ALU27785.1, ALU28050.1, ALU28051.1, ALU28052.1 -> Mixed, incl. Transposition, and TonB-dependent receptor-like
ALU25402.1, ALU25403.1, ALU25769.1, ALU25771.1, ALU26034.1, ALU26187.1, ALU26188.1, ALU26459.1, ALU26460.1, ALU26510.1, ALU26511.1, ALU26555.1, ALU26556.1, ALU26829.1, ALU26830.1, ALU26958.1, ALU26959.1, ALU27275.1, ALU27276.1, ALU27277.1, ALU27278.1, ALU27279.1, ALU27501.1, ALU27502.1, ALU27503.1, ALU27504.1, ALU28385.1, ALU27558.1, ALU27693.1, ALU27694.1, ALU27695.1, ALU27696.1, AS202_16765, ALU27784.1, ALU27785.1, ALU28050.1, ALU28051.1, ALU28052.1 -> Mixed, incl. Transposition, and Protein of unknown function DUF4374
ALU26034.1, ALU26187.1, ALU26188.1, ALU26459.1, ALU26460.1, ALU26510.1, ALU26511.1, ALU26555.1, ALU26556.1, ALU26829.1, ALU26830.1, ALU26958.1, ALU26959.1, ALU27275.1, ALU27276.1, ALU27277.1, ALU27278.1, ALU27279.1, ALU27501.1, ALU27502.1, ALU27503.1, ALU27504.1, ALU28385.1, ALU27558.1, ALU27693.1, ALU27694.1, ALU27695.1, ALU27696.1, AS202_16765, ALU27784.1, ALU27785.1 -> Mixed, incl. Cell wall, and Protein of unknown function DUF4374
ALU26034.1, ALU26187.1, ALU26188.1, ALU26459.1, ALU26460.1, ALU26510.1, ALU26511.1, ALU26555.1, ALU26556.1, ALU26829.1, ALU26830.1, ALU26958.1, ALU26959.1, ALU27501.1, ALU27502.1, ALU27503.1, ALU27504.1, ALU28385.1, ALU27558.1, ALU27693.1, ALU27694.1, ALU27695.1, ALU27696.1, AS202_16765, ALU27784.1, ALU27785.1 -> Cell wall, and Protein of unknown function DUF4374
ALU26187.1, ALU26188.1, ALU26829.1, ALU26830.1, ALU27501.1, ALU27502.1, ALU27503.1, ALU27504.1, ALU27693.1, ALU27694.1, ALU27695.1, ALU27696.1, AS202_16765 -> Cell wall
ALU24825.1, ALU24883.1, sbcD, ALU24906.1, mutL, ALU24991.1, ALU25007.1, rnhB, polA, ALU25349.1, ALU25477.1, ALU25640.1, recA, ALU28308.1, ALU25864.1, ALU25865.1, ALU25915.1, ALU26095.1, mutS, ALU26424.1, ALU26549.1, ALU26600.1, ALU26619.1, dnaX, ALU26814.1, ALU27117.1, ALU27130.1, ALU27506.1, dinB-2, ALU27508.1, ALU27704.1, ALU27940.1, ALU28032.1, ALU28090.1, ALU28129.1, ALU28220.1 -> DNA replication, and DNA damage sensor activity
ALU24825.1, ALU24883.1, sbcD, ALU24906.1, mutL, ALU24991.1, ALU25007.1, polA, ALU25640.1, recA, ALU25915.1, mutS, ALU26424.1, ALU26549.1, ALU26600.1, ALU26619.1, dnaX, ALU26814.1, ALU27117.1, ALU27130.1, ALU27506.1, dinB-2, ALU27508.1, ALU28032.1, ALU28090.1, ALU28129.1, ALU28220.1 -> Mixed, incl. DNA-directed DNA polymerase activity, and DNA damage sensor activity
ALU26459.1, ALU26460.1, ALU26510.1, ALU26511.1, ALU26555.1, ALU26556.1, ALU28385.1, ALU27558.1, ALU27784.1, ALU27785.1 -> Protein of unknown function DUF4374, and Vitamin transport
ALU26510.1, ALU26511.1, ALU26555.1, ALU26556.1, ALU28385.1 -> Domain of unknown function (DUF4374), and Vitamin transport
ALU24825.1, ALU24883.1, sbcD, ALU24906.1, mutL, ALU25007.1, polA, recA, mutS, ALU26424.1, ALU26549.1, ALU28220.1 -> Mixed, incl. DNA damage sensor activity, and RecQ zinc-binding
ALU27275.1, ALU27276.1, ALU27277.1, ALU27278.1, ALU27279.1 -> Mixed, incl. Retropepsin-like domain, bacterial, and Isochorismatase-like
ALU25769.1, ALU25771.1, ALU28050.1, ALU28051.1, ALU28052.1 -> Transposase IS200-like, and Patatin-like phospholipase
ALU24883.1, sbcD, ALU25007.1, polA, recA, ALU26424.1 -> Mixed, incl. SOS response, and AAA domain
ALU27036.1, ALU27037.1, ALU27038.1, ALU27039.1, ALU27040.1 -> Mixed, incl. Esterase-like, and Quinoprotein amine dehydrogenase, beta chain-like
ALU27316.1, ALU27317.1, ALU27318.1, ALU27864.1, ALU28108.1, ALU28110.1, ALU28111.1, ALU28112.1, ALU28113.1, ALU28114.1 -> Mixed, incl. Toxin-antitoxin complex, and Domain of unknown function (DUF4240)
ALU27864.1, ALU28111.1, ALU28112.1, ALU28113.1, ALU28114.1 -> Toxin-antitoxin complex, and Domain of unknown function (DUF4240)
ALU24882.1, AS202_01930, ALU25236.1, ALU25956.1, ALU25957.1, ALU25958.1, ALU25959.1, ALU26183.1, ALU26184.1, ALU26185.1, ALU26186.1, ALU26197.1, ALU26199.1, ALU28336.1, ALU26592.1, ALU26618.1, ALU26837.1, ALU26838.1, ALU26839.1, ALU27282.1, ALU27283.1, AS202_15410, ALU27492.1, ALU27493.1, ALU27494.1, ALU27920.1, ALU27991.1, ALU27992.1, ALU27993.1, ALU27995.1, ALU27996.1, ALU27997.1, ALU27998.1, ALU27999.1, ALU28152.1, ALU28153.1, ALU28216.1, ALU28217.1, ALU28218.1 -> Mixed, incl. Cro/C1-type helix-turn-helix domain, and HipA-like, C-terminal
ALU24882.1, ALU25956.1, ALU25957.1, ALU25958.1, ALU25959.1, ALU28336.1, ALU26592.1, ALU26837.1, ALU26838.1, ALU26839.1, ALU27492.1, ALU27493.1, ALU27494.1, ALU27991.1, ALU27992.1, ALU27993.1, ALU27995.1, ALU27996.1, ALU27997.1, ALU27998.1, ALU27999.1, ALU28152.1, ALU28153.1 -> Mixed, incl. Helix-turn-helix XRE-family like proteins, and HipA-like, C-terminal
ALU24882.1, ALU28336.1, ALU26592.1, ALU27991.1, ALU27992.1, ALU27993.1, ALU27995.1, ALU27996.1, ALU27997.1, ALU27998.1, ALU27999.1 -> Helix-turn-helix XRE-family like proteins, and HipA-like, C-terminal
ALU24882.1, ALU28336.1, ALU27991.1, ALU27992.1, ALU27993.1, ALU27999.1 -> Mixed, incl. HipA-like, C-terminal, and HipA N-terminal domain
